Organism: Desulfosporosinus lacus DSM 15449. Proteins placed by automatic annotation (unreviewed entries).

Member: beta-ketoacyl-[acyl-carrier-protein] synthase III (EC 2.3.1.180); branched-chain beta-ketoacyl-[acyl-carrier-protein] synthase (EC 2.3.1.300). Genes: fabH (SAMN02746098_00909, A0A1M5UD51)
  malonyl-[ACP] + acetyl-CoA + H(+) = 3-oxobutanoyl-[ACP] + CO2 + CoA [RHEA:12080]
  2-methylpropanoyl-CoA + malonyl-[ACP] + H(+) = 4-methyl-3-oxopentanoyl-[ACP] + CO2 + CoA [RHEA:42268]
  3-methylbutanoyl-CoA + malonyl-[ACP] + H(+) = 5-methyl-3-oxohexanoyl-[ACP] + CO2 + CoA [RHEA:42272]
  (2S)-2-methylbutanoyl-CoA + malonyl-[ACP] + H(+) = (4S)-4-methyl-3-oxohexanoyl-[ACP] + CO2 + CoA [RHEA:42276]
Member: 3-oxoacyl-[acyl-carrier-protein] reductase (EC 1.1.1.100). Genes: SAMN02746098_00906 (A0A1M5UCG9)
  a (3R)-hydroxyacyl-[ACP] + NADP(+) = a 3-oxoacyl-[ACP] + NADPH + H(+) [RHEA:17397]
Member: beta-ketoacyl-[acyl-carrier-protein] synthase I (EC 2.3.1.41); beta-ketoacyl-[acyl-carrier-protein] synthase II (EC 2.3.1.179). Genes: SAMN02746098_00903 (A0A1M5UC83)
  a fatty acyl-[ACP] + malonyl-[ACP] + H(+) = a 3-oxoacyl-[ACP] + holo-[ACP] + CO2 [RHEA:22836]
  (9Z)-hexadecenoyl-[ACP] + malonyl-[ACP] + H(+) = 3-oxo-(11Z)-octadecenoyl-[ACP] + holo-[ACP] + CO2 [RHEA:55040]
Other members. Genes: acpP (SAMN02746098_00905, A0A1M5UCG0), SAMN02746098_02780 (A0A1M5YZ92)

Pathway: fatty acid biosynthesis (lipid metabolism) in Desulfosporosinus lacus DSM 15449.
